EMBL GEMs Altererythrobacter troitsensis JCM 17037: Phosphate and sulfur
Organism: Altererythrobacter troitsensis JCM 17037
3 reactions and 1 gene.
The model file names no subsystems; reactions are grouped by the subsystem or pathway that their identifiers have in BiGG, VMH, KEGG or MetaCyc, so a group may be only a fragment of its pathway.

reaction | equation | compartment | EC | gene rule | PMID
FmnRD dependent monooxygenase  methanesulfonate | Methanesulfonate + O2 + Flavin mononucleotide reduced → Formaldehyde + FMN + H+ + H2O + Sulfite | cytosol | - | WP_057884646.1 | -
FMN dependent monooxygenase  hexanesulfonate | O2 + Flavin mononucleotide reduced + Hexanesulfonate → FMN + H+ + H2O + Sulfite + Hexanal | cytosol | - | WP_057884646.1 | -
FMN dependent monooxygenase  taurine | O2 + Taurine + Flavin mononucleotide reduced → FMN + H+ + H2O + Sulfite + Aminoacetaldehyde | cytosol | - | WP_057884646.1 | -